IMP biosynthesis via salvage pathway in Acrocarpospora macrocephala

Class: Purine metabolism. Proteins placed by automatic annotation (unreviewed entries).

Sub-pathway: IMP from hypoxanthine
Step 1 of 1: hypoxanthine phosphoribosyltransferase (EC 2.4.2.8). Genes: Amac_104300 (A0A5M3X826)
  GMP + diphosphate = guanine + 5-phospho-alpha-D-ribose 1-diphosphate [RHEA:25424]
  IMP + diphosphate = hypoxanthine + 5-phospho-alpha-D-ribose 1-diphosphate [RHEA:17973]
